Organism: Bradyrhizobium erythrophlei. Proteins placed by automatic annotation (unreviewed entries).

Sub-pathway: acetoacetate and fumarate from L-phenylalanine
Step 4 of 6: homogentisate 1,2-dioxygenase (EC 1.13.11.5). Genes: hmgA (SAMN05444170_2524, A0A1M7TSF7)
  homogentisate + O2 = 4-maleylacetoacetate + H(+) [RHEA:15449]

Not placed at a step:
Other members. Genes: SAMN05444170_2523 (A0A1M7TSA4)

Pathway: L-phenylalanine degradation (amino-acid degradation) in Bradyrhizobium erythrophlei.
